MapMan bin: Chromatin organisation > nucleosome remodeling > SWI/SNF chromatin remodeling complexes > BAF-type modules > component GLTSCR
Species: Trochodendron aralioides
Database: MapMan bin assignment (PLAZA 5.0)
Identifier: 12.4.1.2.4
Parent bin: Chromatin organisation > nucleosome remodeling > SWI/SNF chromatin remodeling complexes > BAF-type modules

Genes assigned to this bin (3):
- TAR629G2315
- TAR633G2534
- TAR636G0353
